Styrene degradation - Moraxella sp. FZFQ2102
KEGG pathway mora00643
Organism: Moraxella sp. FZFQ2102 (Prokaryotes > Bacteria > other Gammaproteobacteria > Moraxella)
The steps and any description are KEGG's general ones. This genome's genes are matched to them by orthology.
Class: Metabolism > Xenobiotics biodegradation and metabolism

## Reactions
- 4-Maleylacetoacetate <=> 4-Fumarylacetoacetate (R03181, EC 5.2.1.2). Catalysed by maleylacetoacetate isomerase: maiA (NGM44_00220).
- 4-Fumarylacetoacetate => Fumarate + Acetoacetate. Acetoacetate + Fumarate <=> 4-Fumarylacetoacetate + H2O (R01364, EC 3.7.1.2). Catalysed by fumarylacetoacetate (FAA) hydrolase: NGM44_10655.
